Pathway: Alanine, aspartate and glutamate metabolism - Hoyosella subflava
KEGG pathway asd00250
Organism: Hoyosella subflava (Prokaryotes > Bacteria > Actinomycetota > Hoyosella)
Derived from the reference map by orthology, which does not show that the pathway is active here.
Class: Metabolism > Amino acid metabolism

## GABA (gamma-Aminobutyrate) shunt (module M00027, complete in this genome)
(1) L-Glutamate => 4-Aminobutanoate. L-Glutamate <=> 4-Aminobutanoate + CO2 (R00261, EC 4.1.1.15). Catalysed by glutamate decarboxylase: AS9A_2484.
(2) 4-Aminobutanoate <=> Succinate semialdehyde. 4-Aminobutanoate + 2-Oxoglutarate <=> Succinate semialdehyde + L-Glutamate (R01648, EC 2.6.1.19). Catalysed by 4-aminobutyrate aminotransferase: AS9A_3014, gabT2 (AS9A_3606); 4-aminobutyrate aminotransferase / (S)-3-amino-2-methylpropionate transaminase / 5-aminovalerate transaminase: gabT3 (AS9A_1362), gabT (AS9A_2743).
(3) Succinate semialdehyde => Succinate. Succinate semialdehyde + NAD+ + H2O <=> Succinate + NADH + H+ (R00713, EC 1.2.1.16). Catalysed by succinate-semialdehyde dehydrogenase / glutarate-semialdehyde dehydrogenase: AS9A_0044, gabD5 (AS9A_1361), AS9A_2225, AS9A_2384, AS9A_2607, AS9A_3015, gabD4 (AS9A_3587), gabD (AS9A_3607). Alternatively: Succinate semialdehyde + NADP+ + H2O <=> Succinate + NADPH + H+ (R00714, EC 1.2.1.16, 1.2.1.79). Catalysed by succinate-semialdehyde dehydrogenase / glutarate-semialdehyde dehydrogenase: AS9A_0044, gabD5, AS9A_2225, AS9A_2384, AS9A_2607, AS9A_3015, gabD4, gabD.

## Further reactions
  L-Glutamate <=> Ammonia + 2-Oxoglutarate. L-Glutamate + NAD+ + H2O <=> 2-Oxoglutarate + Ammonia + NADH + H+ (R00243, EC 1.4.1.2). Catalysed by glutamate dehydrogenase: AS9A_1062, gudB (AS9A_3017).
  L-Glutamate <=> Ammonia + 2-Oxoglutarate. L-Glutamate + NADP+ + H2O <=> 2-Oxoglutarate + Ammonia + NADPH + H+ (R00248, EC 1.4.1.13, 1.4.1.4). Catalysed by glutamate dehydrogenase (NADP+): AS9A_3611; glutamate synthase (NADPH) large chain: AS9A_0038, AS9A_1460; glutamate synthase (NADPH) small chain: gltB1 (AS9A_0039), AS9A_1461.
  L-Glutamine + 2-Oxoglutarate => L-Glutamate. 2 L-Glutamate + NADP+ <=> L-Glutamine + 2-Oxoglutarate + NADPH + H+ (R00114, EC 1.4.1.13). Catalysed by glutamate synthase (NADPH) large chain: AS9A_0038, AS9A_1460; glutamate synthase (NADPH) small chain: gltB1, AS9A_1461.
  L-Glutamate => L-Glutamine. ATP + L-Glutamate + Ammonia <=> ADP + Orthophosphate + L-Glutamine (R00253, EC 6.3.1.2). Catalysed by glutamine synthetase: glnA (AS9A_1253), AS9A_1256.
  L-Glutamine => Ammonia + L-Glutamate. L-Glutamine + H2O <=> L-Glutamate + Ammonia (R00256, EC 3.5.1.2, 6.3.5.5). Catalysed by glutaminase: AS9A_3038, AS9A_4502; carbamoyl-phosphate synthase large subunit: carB (AS9A_1858); carbamoyl-phosphate synthase small subunit: carA (AS9A_1857); phosphoribosylformylglycinamidine synthase subunit PurQ / glutaminase: purQ (AS9A_0686).
  L-Glutamine => Carbamoyl phosphate. 2 ATP + L-Glutamine + HCO3- + H2O <=> 2 ADP + Orthophosphate + L-Glutamate + Carbamoyl phosphate (R00575, EC 6.3.5.5). Catalysed by carbamoyl-phosphate synthase large subunit: carB; carbamoyl-phosphate synthase small subunit: carA.
  L-Glutamine => D-Glucosamine 6-phosphate. L-Glutamine + D-Fructose 6-phosphate <=> L-Glutamate + D-Glucosamine 6-phosphate (R00768, EC 2.6.1.16). Catalysed by glutamine---fructose-6-phosphate transaminase (isomerizing): glmS (AS9A_4046).
  L-Glutamine => 5-Phosphoribosylamine. 5-Phosphoribosylamine + Diphosphate + L-Glutamate <=> L-Glutamine + 5-Phospho-alpha-D-ribose 1-diphosphate + H2O (R01072, EC 2.4.2.14). Catalysed by amidophosphoribosyltransferase: purF (AS9A_0698).
  (S)-1-Pyrroline-5-carboxylate <=> L-Glutamate. (S)-1-Pyrroline-5-carboxylate + NAD+ + 2 H2O <=> L-Glutamate + NADH + H+ (R00707, EC 1.2.1.88). Catalysed by 1-pyrroline-5-carboxylate dehydrogenase: rocA1 (AS9A_2786); RHH-type transcriptional regulator, proline utilization regulon repressor / proline dehydrogenase / delta 1-pyrroline-5-carboxylate dehydrogenase: putA (AS9A_1664).
  (S)-1-Pyrroline-5-carboxylate <=> L-Glutamate. (S)-1-Pyrroline-5-carboxylate + NADP+ + 2 H2O <=> L-Glutamate + NADPH + H+ (R00708, EC 1.2.1.88). Catalysed by 1-pyrroline-5-carboxylate dehydrogenase: rocA1; RHH-type transcriptional regulator, proline utilization regulon repressor / proline dehydrogenase / delta 1-pyrroline-5-carboxylate dehydrogenase: putA.
  L-Alanine <=> Pyruvate. L-Alanine + 2-Oxoglutarate <=> Pyruvate + L-Glutamate (R00258, EC 2.6.1.2). Catalysed by alanine-synthesizing transaminase: AS9A_4094.
  Pyruvate => L-Alanine. L-Alanine + NAD+ + H2O <=> Pyruvate + Ammonia + NADH + H+ (R00396, EC 1.4.1.1). Catalysed by alanine dehydrogenase: AS9A_3228.
  L-Aspartate => Oxaloacetate. L-Aspartate + H2O + Oxygen <=> Oxaloacetate + Ammonia + Hydrogen peroxide (R00357, EC 1.4.3.16). Catalysed by L-aspartate oxidase: nadB (AS9A_1431).
  L-Aspartate => Fumarate. L-Aspartate <=> Fumarate + Ammonia (R00490, EC 4.3.1.1). Catalysed by aspartate ammonia-lyase: aspA (AS9A_3004).
  L-Aspartate <=> L-Asparagine. ATP + L-Aspartate + L-Glutamine + H2O <=> AMP + Diphosphate + L-Asparagine + L-Glutamate (R00578, EC 6.3.5.4). Catalysed by asparagine synthase (glutamine-hydrolysing): AS9A_1273.
  L-Aspartate => N6-(1,2-Dicarboxyethyl)-AMP. GTP + IMP + L-Aspartate <=> GDP + Orthophosphate + N6-(1,2-Dicarboxyethyl)-AMP (R01135, EC 6.3.4.4). Catalysed by adenylosuccinate synthase: purA (AS9A_0507).
  N6-(1,2-Dicarboxyethyl)-AMP => Fumarate. N6-(1,2-Dicarboxyethyl)-AMP <=> Fumarate + AMP (R01083, EC 4.3.2.2). Catalysed by adenylosuccinate lyase: purB (AS9A_0674).
  L-Aspartate => N-Carbamoyl-L-aspartate. Carbamoyl phosphate + L-Aspartate <=> Orthophosphate + N-Carbamoyl-L-aspartate (R01397, EC 2.1.3.2). Catalysed by aspartate carbamoyltransferase catalytic subunit: AS9A_1854.
  L-Aspartate => N-(L-Arginino)succinate. ATP + L-Citrulline + L-Aspartate <=> AMP + Diphosphate + N-(L-Arginino)succinate (R01954, EC 6.3.4.5). Catalysed by argininosuccinate synthase: argG (AS9A_1512).
  N-(L-Arginino)succinate => Fumarate. N-(L-Arginino)succinate <=> Fumarate + L-Arginine (R01086, EC 4.3.2.1). Catalysed by argininosuccinate lyase: argH (AS9A_1513).

## Compounds on the reference map, across all species
Ammonia; Pyruvate; L-Glutamate; 2-Oxoglutarate; Oxaloacetate; L-Alanine; Succinate; L-Aspartate; L-Glutamine; Fumarate; L-Asparagine; Citrate; Carbamoyl phosphate; Succinate semialdehyde; 4-Aminobutanoate; D-Glucosamine 6-phosphate; D-Aspartate; N-Carbamoyl-L-aspartate; 2-Oxoglutaramate; N-Acetyl-L-aspartate; 2-Oxosuccinamate; 5-Phosphoribosylamine; N-(L-Arginino)succinate; N6-(1,2-Dicarboxyethyl)-AMP; (S)-1-Pyrroline-5-carboxylate; N-Acetylaspartylglutamate; beta-Citryl-L-glutamate; N-Acetylaspartylglutamylglutamate

## Modules complete in this genome
  GABA (gamma-Aminobutyrate) shunt (M00027)

## Related pathways
  Glycolysis / Gluconeogenesis; Citrate cycle (TCA cycle); Arginine biosynthesis; Purine metabolism; Pyrimidine metabolism; Glycine, serine and threonine metabolism; Monobactam biosynthesis; Lysine biosynthesis; Arginine and proline metabolism; Histidine metabolism; beta-Alanine metabolism; Cyanoamino acid metabolism; D-Amino acid metabolism; Glutathione metabolism; Amino sugar and nucleotide sugar metabolism; Pyruvate metabolism; Glyoxylate and dicarboxylate metabolism; Butanoate metabolism; C5-Branched dibasic acid metabolism; Nicotinate and nicotinamide metabolism; Pantothenate and CoA biosynthesis; Porphyrin metabolism; Nitrogen metabolism
